D-Amino acid metabolism - Hankyongella ginsenosidimutans
KEGG pathway hgn00470
Organism: Hankyongella ginsenosidimutans (Prokaryotes > Bacteria > Alphaproteobacteria > Hankyongella)
Derived from the reference map by orthology, which does not show that the pathway is active here.
Only part of this genome's gene assignments is listed here.
Class: Metabolism > Metabolism of other amino acids

Reactions
D-Glutamine => D-Glutamate. D-Glutamine + H2O <=> D-Glutamate + Ammonia (R01579, EC 3.5.1.2). Catalysed by phosphoribosylformylglycinamidine synthase subunit PurQ / glutaminase: purQ (E6W36_04080).
